L-serine biosynthesis in Tribolium castaneum

Class: Amino-acid biosynthesis. Proteins placed by automatic annotation (unreviewed entries).

Sub-pathway: L-serine from 3-phospho-D-glycerate
Step 2 of 3: phosphoserine transaminase (EC 2.6.1.52). Genes: AUGUSTUS-3.0.2_00542 (TcasGA2_TC000542, D6W9Q3)
  O-phospho-L-serine + 2-oxoglutarate = 3-phosphooxypyruvate + L-glutamate [RHEA:14329]
  4-(phosphooxy)-L-threonine + 2-oxoglutarate = (R)-3-hydroxy-2-oxo-4-phosphooxybutanoate + L-glutamate [RHEA:16573]

Not placed at a step:
Other members. Genes: AUGUSTUS-3.0.2_07208 (TcasGA2_TC007208, D2A0T2)
